Carbohydrate metabolism > nucleotide sugar biosynthesis > UDP-D-glucuronic acid biosynthesis > myo-inositol oxidation pathway (MIOP) > D-glucuronic acid kinase
Lotus japonicus, MapMan bin assignment (PLAZA 5.0)

Identifier: 3.13.3.2.2
Parent bin: Carbohydrate metabolism > nucleotide sugar biosynthesis > UDP-D-glucuronic acid biosynthesis > myo-inositol oxidation pathway (MIOP)

Genes assigned to this bin (1):
- Lj2g0024676
